Xylene degradation - Aquiluna borgnonia
KEGG pathway aqg00622
Organism: Aquiluna borgnonia (Prokaryotes > Bacteria > Actinomycetota > Aquiluna)
Derived from the reference map by orthology, which does not show that the pathway is active here.
Class: Metabolism > Xenobiotics biodegradation and metabolism

## Reactions
4-Methylcatechol => 2-Hydroxy-5-methyl-cis,cis-muconic semialdehyde. 4-Methylcatechol + Oxygen <=> 2-Hydroxy-5-methyl-cis,cis-muconic semialdehyde (R05295, EC 1.13.11.2). Catalysed by catechol 2,3-dioxygenase: HRU87_05260.
2,3-Dihydroxytoluene => 2-Hydroxy-6-keto-2,4-heptadienoate. 2,3-Dihydroxytoluene + Oxygen <=> 2-Hydroxy-6-keto-2,4-heptadienoate (R04089, EC 1.13.11.2). Catalysed by catechol 2,3-dioxygenase: HRU87_05260.
